LPS lipid A biosynthesis in Paenibacillus herberti

Class: Bacterial outer membrane biogenesis. Proteins placed by automatic annotation (unreviewed entries).

Member: glucosamine-1-phosphate N-acetyltransferase (EC 2.3.1.157); UDP-N-acetylglucosamine diphosphorylase (EC 2.7.7.23). Genes: glmU (CGZ75_16560, A0A229NXP4)
  alpha-D-glucosamine 1-phosphate + acetyl-CoA = N-acetyl-alpha-D-glucosamine 1-phosphate + CoA + H(+) [RHEA:13725]
  N-acetyl-alpha-D-glucosamine 1-phosphate + UTP + H(+) = UDP-N-acetyl-alpha-D-glucosamine + diphosphate [RHEA:13509]
